Organism: Digitaria exilis
Source: MapMan bin assignment (PLAZA 5.0)

Genes assigned to this bin (2):
- Dexi7A01G0021620
- Dexi7B01G0022310

MapMan bin: RNA biosynthesis > organelle machinery > RNA polymerase activities > plastid-encoded RNA polymerase (PEP) complex > regulatory co-factor components > FSD2-interacting component PRDA1
Identifier: 15.6.1.2.3.10
Parent bin: RNA biosynthesis > organelle machinery > RNA polymerase activities > plastid-encoded RNA polymerase (PEP) complex > regulatory co-factor components
